Organism: Hippolais icterina. Proteins placed by automatic annotation (unreviewed entries).

Other members. Genes: Gk_0 (HIPICT_R12874, A0A7L2LLG8), Gk_1 (HIPICT_R14114, A0A7L2LML5)

Pathway: glycerol degradation via glycerol kinase pathway (polyol metabolism) in Hippolais icterina.
